Pyridoxine 5'-phosphate biosynthesis in Streptomyces formicae

Class: Cofactor biosynthesis. Proteins placed by automatic annotation (unreviewed entries).

Sub-pathway: pyridoxine 5'-phosphate from D-erythrose 4-phosphate
Step 3 of 5: phosphoserine transaminase (EC 2.6.1.52). Genes: serC (KY5_3597, A0A291QAX7)
  O-phospho-L-serine + 2-oxoglutarate = 3-phosphooxypyruvate + L-glutamate [RHEA:14329]
  4-(phosphooxy)-L-threonine + 2-oxoglutarate = (R)-3-hydroxy-2-oxo-4-phosphooxybutanoate + L-glutamate [RHEA:16573]
